Glycolysis in Obba rivulosa

Class: Carbohydrate degradation. Proteins placed by automatic annotation (unreviewed entries).

Sub-pathway: D-glyceraldehyde 3-phosphate and glycerone phosphate from D-glucose
Step 1 of 4: hexokinase (EC 2.7.1.1). Genes: OBBRIDRAFT_789122 (A0A8E2DS17)
  a D-hexose + ATP = a D-hexose 6-phosphate + ADP + H(+) [RHEA:22740]
  D-fructose + ATP = D-fructose 6-phosphate + ADP + H(+) [RHEA:16125]
Step 2 of 4: glucose-6-phosphate isomerase (EC 5.3.1.9). Genes: pgi (OBBRIDRAFT_845553, A0A8E2AUX5), pgi (OBBRIDRAFT_835136, A0A8E2DJD6)
  alpha-D-glucose 6-phosphate = beta-D-fructose 6-phosphate [RHEA:11816]
Step 3 of 4: 6-phosphofructokinase (EC 2.7.1.11). Genes: OBBRIDRAFT_830941 (A0A8E2J622)
  beta-D-fructose 6-phosphate + ATP = beta-D-fructose 1,6-bisphosphate + ADP + H(+) [RHEA:16109]
Step 4 of 4: fructose-bisphosphate aldolase (EC 4.1.2.13). Genes: OBBRIDRAFT_736978 (A0A8E2APE5)
  beta-D-fructose 1,6-bisphosphate = D-glyceraldehyde 3-phosphate + dihydroxyacetone phosphate [RHEA:14729]

Sub-pathway: D-glyceraldehyde 3-phosphate from glycerone phosphate
Step 1 of 1: triose-phosphate isomerase (EC 5.3.1.1). Genes: OBBRIDRAFT_778449 (A0A8E2DL31)
  D-glyceraldehyde 3-phosphate = dihydroxyacetone phosphate [RHEA:18585]

Sub-pathway: pyruvate from D-glyceraldehyde 3-phosphate
Step 1 of 5: glyceraldehyde-3-phosphate dehydrogenase (phosphorylating) (EC 1.2.1.12); glyceraldehyde-3-phosphate dehydrogenase (NAD(P)(+)) (phosphorylating) (EC 1.2.1.59). Genes: OBBRIDRAFT_812492 (A0A8E2B289)
  D-glyceraldehyde 3-phosphate + phosphate + NAD(+) = (2R)-3-phospho-glyceroyl phosphate + NADH + H(+) [RHEA:10300]
Step 3 of 5: phosphoglycerate mutase (2,3-diphosphoglycerate-dependent) (EC 5.4.2.11); phosphoglycerate mutase (2,3-diphosphoglycerate-independent) (EC 5.4.2.12). Genes: OBBRIDRAFT_777519 (A0A8E2AXE0)
  (2R)-2-phosphoglycerate = (2R)-3-phosphoglycerate [RHEA:15901]
Step 4 of 5: phosphopyruvate hydratase (EC 4.2.1.11). Genes: OBBRIDRAFT_794937 (A0A8E2AVC8), OBBRIDRAFT_732084 (A0A8E2DIV9)
  (2R)-2-phosphoglycerate = phosphoenolpyruvate + H2O [RHEA:10164]
Step 5 of 5: pyruvate kinase (EC 2.7.1.40). Genes: OBBRIDRAFT_884563 (A0A8E2DSC9)
  pyruvate + ATP = phosphoenolpyruvate + ADP + H(+) [RHEA:18157]

Not placed at a step:
Other members. Genes: OBBRIDRAFT_883508 (A0A8E2J7Z9)
